interleukin-27 signaling pathway
Pan paniscus, Rat Genome Database Pathway Ontology annotations

Interleukin-27, an interleukin-12 family member, it induces various T cell populations to differentiate and stimulates them to produce interleukin-10.

Identifier: PW:0000916
Synonyms: Il-27 signaling pathway
Parent terms: is a interleukin-12 family mediated signaling pathway
Evidence codes: ISO sequence orthology

Genes annotated directly: ISO from PID (26):
EBI3 GATA3 IFNG IL12A IL12B IL12RB1 IL12RB2 IL17A IL18 IL1B IL2 IL27RA IL6 IL6ST JAK1 JAK2 LOC100994582 STAT1 STAT2 STAT3 STAT4 STAT5A TBX21 TGFB1 TNF
TYK2
